Organism: Falsirhodobacter algicola. Proteins placed by automatic annotation (unreviewed entries).

Sub-pathway: sulfite from sulfate
Step 1 of 3: sulfate adenylyltransferase (EC 2.7.7.4). Genes: cysD (GR316_07355, A0A8J8SL34)
  sulfate + ATP + H(+) = adenosine 5'-phosphosulfate + diphosphate [RHEA:18133]
Step 1 of 3: sulfate adenylyltransferase (EC 2.7.7.4); adenylyl-sulfate kinase (EC 2.7.1.25). Genes: cysN (GR316_07350, A0A8J8SL61)
  sulfate + ATP + H(+) = adenosine 5'-phosphosulfate + diphosphate [RHEA:18133]
  adenosine 5'-phosphosulfate + ATP = 3'-phosphoadenylyl sulfate + ADP + H(+) [RHEA:24152]

Pathway: hydrogen sulfide biosynthesis (sulfur metabolism) in Falsirhodobacter algicola.
